One subsystem of 754.3 (emmamglass/ProbioticsAndWomensHealth), a genome-scale metabolic model of Pasteurella dagmatis: 10 reactions and 16 genes.
The model file names no subsystems; reactions are grouped by the subsystem or pathway that their identifiers have in BiGG, VMH, KEGG or MetaCyc, so a group may be only a fragment of its pathway.
Gene identifiers with a prefix, such as taa:NMY3_00470, appear to be sequence matches in KEGG and can belong to other species.

1. 1,2-Ethanediol:Nad+ Oxidoreductase, EC 1.1.1.77
   1,2-Ethanediol + NAD <-> Glycolaldehyde + NADH + H+  (cytosol)
   Genes: pdag:4362423_01526

2. Glycolaldehyde Dehydrogenase, EC 1.2.1.21
   H2O + NAD + Glycolaldehyde -> NADH + 2 H+ + Glycolate  (cytosol)
   Genes: pdag:4362423_01527

3. (S)-2-Hydroxy-Acid Oxidase, EC 1.1.3.15
   Glycolate + O2 -> Glyoxalate + H2O2  (cytosol)
   Genes: taa:NMY3_00470 or bon:A361_04845 or dai:Desaci_0970

4. Glycolate dehydrogenase (NAD), EC 1.1.1.26, 1.1.1.29, 1.1.99.14
   NAD + Glycolate <-> NADH + Glyoxalate + H+  (cytosol)
   Genes: pdag:4362423_00913

5. 2-Keto-4-Hydroxyglutaric Aldolase, EC 4.1.3.16, 4.1.3.42
   4-Hydroxy-2-oxoglutarate <-> Pyruvate + Glyoxalate  (cytosol)
   Genes: pdag:4362423_00172

6. Phosphoglycolate Phosphatase, Glyoxysomal, EC 3.1.3.18
   2-Phosphoglycolate + H2O -> Phosphate + Glycolate  (cytosol)
   Genes: pdag:4362423_01672

7. CAT, EC 1.11.1.21, 1.11.1.6
   2 H2O2 -> 2 H2O + O2  (cytosol)
   Genes: pdag:4362423_01334

8. Formyltetrahydrofolate Hydrolase, EC 3.5.1.10
   H2O + 10-Formyltetrahydrofolate <-> Formate + H+ + Tetrahydrofolate  (cytosol)
   Genes: pdag:4362423_01068

9. Nad+ Oxidoreductase, EC 1.17.1.9, 1.2.1.2
   NAD + Formate -> NADH + CO2  (cytosol)
   Genes: pdag:4362423_00885 or pdag:4362423_00886 or pmp:Pmu_04710 or tos:Theos_1375

10. Aminomethyltransferase, EC 1.4.4.2, 1.8.1.4, 2.1.2.10
   NAD + Glycine + Tetrahydrofolate <-> NADH + CO2 + NH3 + 5-10-Methylenetetrahydrofolate  (cytosol)
   Genes: msd:MYSTI_06963 or pdag:4362423_00573

Genes: pdag:4362423_00885, pdag:4362423_00886, pmp:Pmu_04710, tos:Theos_1375, pdag:4362423_01526, taa:NMY3_00470, bon:A361_04845, dai:Desaci_0970, msd:MYSTI_06963, pdag:4362423_00573, pdag:4362423_00913, pdag:4362423_01672, pdag:4362423_01334, pdag:4362423_01527, pdag:4362423_01068, pdag:4362423_00172

Subsystem: Glyoxylate and dicarboxylate metabolism